FMN biosynthesis in Blastomyces gilchristii SLH14081

Class: Cofactor biosynthesis. Proteins placed by automatic annotation (unreviewed entries).

Sub-pathway: FMN from riboflavin (ATP route)
Step 1 of 1: riboflavin kinase (EC 2.7.1.26). Genes: BDBG_05439 (A0A179UTH1)
  riboflavin + ATP = FMN + ADP + H(+) [RHEA:14357]
